MapMan bin: Carbohydrate metabolism > starch metabolism > granule initiation > initiation factor (MFP1)
Species: Calamus simplicifolius
Database: MapMan bin assignment (PLAZA 5.0)
Identifier: 3.2.1.4
Parent bin: Carbohydrate metabolism > starch metabolism > granule initiation

Genes assigned to this bin (2):
- CALSI_Maker00008818
- CALSI_Maker00008826
